# External stimuli response > damage > Pep-elicitor peptide receptor kinase (PEPR)

Organism: Solanum tuberosum
Source: MapMan bin assignment (PLAZA 5.0)

Genes assigned to this bin (1):
- LOC102579501 (receptor-like protein kinase)

Identifier: 26.8.2
Parent bin: External stimuli response > damage
